# Nucleoside diphosphate kinase B (NME2, UniProt Q3T0Q4)

Organism: Bos taurus
EC: 2.7.4.6; 2.7.13.3

## Reactions catalysed
Adenosine triphosphate + Uridine 5'-diphosphate => Adenosine diphosphate + Uridine triphosphate

## Function
Major role in the synthesis of nucleoside triphosphates other than ATP. The ATP gamma phosphate is transferred to the NDP beta phosphate via a ping-pong mechanism, using a phosphorylated active-site intermediate. Negatively regulates Rho activity by interacting with AKAP13/LBC (By similarity). Exhibits histidine protein kinase activity.